Organism: Arabidopsis lyrata
Source: PlantRegMap
Method: promoter motif matches that lie in conserved elements or pass the FunTFBS conservation filter

Targets with a functional binding site (FunTFBS) (91):
317848, 332761, 337030, 354228, 359205, 470281, 471479, 471808, 471810, 472196, 473000, 473323, 473376, 473964, 473977, 474208, 474709, 476109, 476226, 476631, 476750, 477525, 478170, 479008, 479749,
480488, 481620, 481966, 483086, 483126, 483612, 484176, 484645, 485055, 485129, 485200, 485385, 485532, 486489, 486566, 486567, 487856, 489350, 489360, 490441, 490685, 490873, 491092, 491093, 491609,
492175, 492672, 492990, 493004, 494222, 495376, 495546, 495753, 495914, 495944, 497299, 497369, 887803, 889574, 889682, 892214, 903001, 906822, 912731, 920704, 924762, 924834, 927808, 928191, 929770,
929771, 929992, 930945, 932797, 933760, 934121, 938648, 939011, 940754, 940963, 943614, 945129, 945436, 946828, 947314, 951842

Targets with a motif in a conserved element (249):
312489, 313480, 314503, 315784, 316133, 319380, 320709, 321364, 322448, 322756, 322830, 323006, 325141, 325952, 327351, 327725, 328786, 329544, 330673, 330836, 331182, 331477, 332076, 332471, 334956,
337733, 338867, 339115, 342616, 342640, 344010, 344496, 344999, 345530, 345641, 349241, 351629, 353547, 354257, 355871, 356714, 471018, 471442, 472381, 472556, 473184, 473238, 473696, 474038, 474105,
474168, 474388, 474484, 475048, 475101, 476076, 476240, 476241, 476243, 476363, 476454, 476589, 476592, 476602, 476615, 476649, 476807, 477114, 477121, 477417, 477666, 477713, 477757, 478161, 478382,
478515, 478902, 479001, 479168, 479613, 479753, 479857, 480003, 480508, 480818, 480879, 481043, 481044, 481576, 481693, 481697, 481882, 481901, 481938, 481962, 482050, 482071, 482173, 482424, 482644,
482660, 482866, 482992, 483191, 483594, 483709, 483710, 483746, 484077, 484129, 484503, 484553, 484775, 485391, 485440, 485473, 485528, 485696, 485844, 485945, 486397, 486700, 487008, 487084, 487347,
487395, 487610, 487662, 488326, 488743, 488807, 488808, 488854, 489261, 489265, 489643, 489803, 490018, 490225, 490334, 490548, 490821, 490944, 491044, 491149, 491347, 491499, 491913, 492011, 492439,
492757, 492831, 493022, 493093, 493462, 493617, 493633, 493720, 494109, 494871, 494959, 495246, 495490, 495611, 495981, 496001, 496103, 496402, 496828, 496846, 497108, 497396, 888976, 888994, 889075,
890578, 892856, 895676, 902514, 903021, 906756, 909785, 909881, 912113, 912575, 912773, 913068, 913145, 913807, 914084, 918350, 918785, 919251, 919259, 920122, 921075, 921261, 921676, 921743, 922746,
922996, 926432, 926433, 928231, 928820, 929239, 929960, 931226, 932367, 932740, 933190, 934795, 935400, 936523, 937701, 938002, 938223, 938493, 938494, 938685, 939358, 939701, 940941, 941374, 941408,
941535, 942315, 943234, 944317, 944335, 944498, 944895, 944988, 945327, 946330, 946614, 946759, 947229, 947351, 947488, 947912, 947914, 947981, 949533, 950171, 950172, 951011, 951491, 951545

Regulon: 914631 targets
